A KEGG organism pathway
Organism: Mycolicibacterium psychrotolerans (Prokaryotes > Bacteria > Actinomycetota > Mycolicibacterium)
Genes are placed on KEGG's reference pathway by orthology. The organism may not use every step.

## Reaction sequence 1
(1) Propanoyl-CoA => (S)-Methylmalonyl-CoA. ATP + Propanoyl-CoA + HCO3- <=> ADP + Orthophosphate + (S)-Methylmalonyl-CoA (R01859, EC 6.4.1.3). Catalysed by acetyl-CoA/propionyl-CoA/long-chain acyl-CoA carboxylase, biotin carboxylase, biotin carboxyl carrier protein: MPSYJ_50550; acetyl-CoA/propionyl-CoA carboxylase carboxyl transferase subunit: MPSYJ_30170; propionyl-CoA/long-chain acyl-CoA carboxylase carboxyl transferase subunit: MPSYJ_50160; acyl-CoA carboxylase epsilon subunit: MPSYJ_50170.
(2) (S)-Methylmalonyl-CoA <=> (R)-Methylmalonyl-CoA. (R)-Methylmalonyl-CoA <=> (S)-Methylmalonyl-CoA (R02765, EC 5.1.99.1). Catalysed by methylmalonyl-CoA/ethylmalonyl-CoA epimerase: mce (MPSYJ_25150).
(3) (R)-Methylmalonyl-CoA <=> Succinyl-CoA (R00833, EC 5.4.99.2). Catalysed by methylmalonyl-CoA mutase: MPSYJ_39290, mutA (MPSYJ_39300); methylmalonyl-CoA mutase, N-terminal domain: MPSYJ_25590; methylmalonyl-CoA mutase, C-terminal domain: MPSYJ_25600.

## Reaction sequence 2 (genes listed for only part of it)
(1) L-Leucine <=> 4-Methyl-2-oxopentanoate. L-Leucine + 2-Oxoglutarate <=> 4-Methyl-2-oxopentanoate + L-Glutamate (R01090, EC 2.6.1.42). Catalysed by branched-chain amino acid aminotransferase: MPSYJ_23490, ilvE (MPSYJ_30850).
(2) 4-Methyl-2-oxopentanoate + Enzyme N6-(lipoyl)lysine => [Dihydrolipoyllysine-residue (2-methylpropanoyl)transferase] S-(3-methylbutanoyl)dihydrolipoyllysine. 4-Methyl-2-oxopentanoate + Thiamin diphosphate <=> 3-Methyl-1-hydroxybutyl-ThPP + CO2 (R07601, EC 1.2.4.4). Catalysed by 2-oxoisovalerate dehydrogenase E1 component subunit alpha: MPSYJ_18860, MPSYJ_27240; 2-oxoisovalerate dehydrogenase E1 component subunit beta: MPSYJ_18870, MPSYJ_27250; 2-oxoisovalerate dehydrogenase E1 component: MPSYJ_42030. Then: 3-Methyl-1-hydroxybutyl-ThPP + Enzyme N6-(lipoyl)lysine <=> [Dihydrolipoyllysine-residue (2-methylpropanoyl)transferase] S-(3-methylbutanoyl)dihydrolipoyllysine + Thiamin diphosphate (R07602, EC 1.2.4.4). Catalysed by 2-oxoisovalerate dehydrogenase E1 component subunit alpha: MPSYJ_18860, MPSYJ_27240; 2-oxoisovalerate dehydrogenase E1 component subunit beta: MPSYJ_18870, MPSYJ_27250; 2-oxoisovalerate dehydrogenase E1 component: MPSYJ_42030.
(3) [Dihydrolipoyllysine-residue (2-methylpropanoyl)transferase] S-(3-methylbutanoyl)dihydrolipoyllysine => 3-Methylbutanoyl-CoA + Enzyme N6-(dihydrolipoyl)lysine. 3-Methylbutanoyl-CoA + Enzyme N6-(dihydrolipoyl)lysine <=> CoA + [Dihydrolipoyllysine-residue (2-methylpropanoyl)transferase] S-(3-methylbutanoyl)dihydrolipoyllysine (R04097, EC 2.3.1.168). Catalysed by 2-oxoisovalerate dehydrogenase E2 component (dihydrolipoyl transacylase): MPSYJ_27260.
(4) Enzyme N6-(dihydrolipoyl)lysine => Enzyme N6-(lipoyl)lysine. Enzyme N6-(dihydrolipoyl)lysine + NAD+ <=> Enzyme N6-(lipoyl)lysine + NADH + H+ (R07618, EC 1.8.1.4). Catalysed by dihydrolipoyl dehydrogenase: lpdA_1 (MPSYJ_02810), lpdA_2 (MPSYJ_13410).
(5) From the product of step 3: 3-Methylbutanoyl-CoA => 3-Methylcrotonyl-CoA. 3-Methylbutanoyl-CoA + FAD <=> 3-Methylcrotonyl-CoA + FADH2 (R04095, EC 1.3.8.7). Catalysed by acyl-CoA dehydrogenase: acd (MPSYJ_06180), MPSYJ_07640, MPSYJ_11570, MPSYJ_20040, MPSYJ_26140, MPSYJ_26170, MPSYJ_26220, MPSYJ_28840, MPSYJ_41290, MPSYJ_47350, MPSYJ_47490.
(6) 3-Methylcrotonyl-CoA => 3-Methylglutaconyl-CoA. ATP + 3-Methylcrotonyl-CoA + HCO3- <=> ADP + Orthophosphate + 3-Methylglutaconyl-CoA (R04138, EC 6.4.1.4). Catalysed by 3-methylcrotonyl-CoA carboxylase alpha subunit: MPSYJ_27200; 3-methylcrotonyl-CoA carboxylase beta subunit: MPSYJ_27190.
(7) 3-Methylglutaconyl-CoA <=> (S)-3-Hydroxy-3-methylglutaryl-CoA. Reaction R02085. No gene is listed for this step.
(8) (S)-3-Hydroxy-3-methylglutaryl-CoA => Acetoacetate. (S)-3-Hydroxy-3-methylglutaryl-CoA <=> Acetyl-CoA + Acetoacetate (R01360, EC 4.1.3.4). Catalysed by hydroxymethylglutaryl-CoA lyase: MPSYJ_47470.

## Further reactions
3-Methyl-2-oxobutanoic acid + Thiamin diphosphate => 2-Methyl-1-hydroxypropyl-ThPP. 3-Methyl-2-oxobutanoic acid + Thiamin diphosphate <=> 2-Methyl-1-hydroxypropyl-ThPP + CO2 (R07599, EC 1.2.4.4). Catalysed by 2-oxoisovalerate dehydrogenase E1 component subunit alpha: MPSYJ_18860, MPSYJ_27240; 2-oxoisovalerate dehydrogenase E1 component subunit beta: MPSYJ_18870, MPSYJ_27250; 2-oxoisovalerate dehydrogenase E1 component: MPSYJ_42030.
2-Methyl-1-hydroxypropyl-ThPP + Enzyme N6-(lipoyl)lysine <=> [Dihydrolipoyllysine-residue (2-methylpropanoyl)transferase] S-(2-methylpropanoyl)dihydrolipoyllysine + Thiamin diphosphate (R07600, EC 1.2.4.4). Catalysed by 2-oxoisovalerate dehydrogenase E1 component subunit alpha: MPSYJ_18860, MPSYJ_27240; 2-oxoisovalerate dehydrogenase E1 component subunit beta: MPSYJ_18870, MPSYJ_27250; 2-oxoisovalerate dehydrogenase E1 component: MPSYJ_42030.
(S)-3-Methyl-2-oxopentanoic acid + Thiamin diphosphate => 2-Methyl-1-hydroxybutyl-ThPP. (S)-3-Methyl-2-oxopentanoic acid + Thiamin diphosphate <=> 2-Methyl-1-hydroxybutyl-ThPP + CO2 (R07603, EC 1.2.4.4). Catalysed by 2-oxoisovalerate dehydrogenase E1 component subunit alpha: MPSYJ_18860, MPSYJ_27240; 2-oxoisovalerate dehydrogenase E1 component subunit beta: MPSYJ_18870, MPSYJ_27250; 2-oxoisovalerate dehydrogenase E1 component: MPSYJ_42030.
Enzyme N6-(lipoyl)lysine + 2-Methyl-1-hydroxybutyl-ThPP => [Dihydrolipoyllysine-residue (2-methylpropanoyl)transferase] S-(2-methylbutanoyl)dihydrolipoyllysine + Thiamin diphosphate. 2-Methyl-1-hydroxybutyl-ThPP + Enzyme N6-(lipoyl)lysine <=> [Dihydrolipoyllysine-residue (2-methylpropanoyl)transferase] S-(2-methylbutanoyl)dihydrolipoyllysine + Thiamin diphosphate (R07604, EC 1.2.4.4). Catalysed by 2-oxoisovalerate dehydrogenase E1 component subunit alpha: MPSYJ_18860, MPSYJ_27240; 2-oxoisovalerate dehydrogenase E1 component subunit beta: MPSYJ_18870, MPSYJ_27250; 2-oxoisovalerate dehydrogenase E1 component: MPSYJ_42030.
[Dihydrolipoyllysine-residue (2-methylpropanoyl)transferase] S-(2-methylbutanoyl)dihydrolipoyllysine => (S)-2-Methylbutanoyl-CoA + Enzyme N6-(dihydrolipoyl)lysine. (S)-2-Methylbutanoyl-CoA + Enzyme N6-(dihydrolipoyl)lysine <=> CoA + [Dihydrolipoyllysine-residue (2-methylpropanoyl)transferase] S-(2-methylbutanoyl)dihydrolipoyllysine (R03174, EC 2.3.1.168). Catalysed by 2-oxoisovalerate dehydrogenase E2 component (dihydrolipoyl transacylase): MPSYJ_27260.
(S)-2-Methylbutanoyl-CoA => 2-Methylbut-2-enoyl-CoA. (S)-2-Methylbutanoyl-CoA + Acceptor <=> 2-Methylbut-2-enoyl-CoA + Reduced acceptor (R03172, EC 1.3.8.5, 1.3.8.7). Catalysed by acyl-CoA dehydrogenase: acd, MPSYJ_07640, MPSYJ_11570, MPSYJ_20040, MPSYJ_26140, MPSYJ_26170, MPSYJ_26220, MPSYJ_28840, MPSYJ_41290, MPSYJ_47350, MPSYJ_47490; short-chain 2-methylacyl-CoA dehydrogenase: MPSYJ_27210.
2-Methylbut-2-enoyl-CoA => (2S,3S)-3-Hydroxy-2-methylbutanoyl-CoA. (2S,3S)-3-Hydroxy-2-methylbutanoyl-CoA <=> 2-Methylbut-2-enoyl-CoA + H2O (R04204, EC 4.2.1.17). Catalysed by enoyl-CoA hydratase: MPSYJ_21720, MPSYJ_27270, echA12 (MPSYJ_39490), echA17 (MPSYJ_45700); 3-hydroxyacyl-CoA dehydrogenase / enoyl-CoA hydratase / 3-hydroxybutyryl-CoA epimerase: MPSYJ_18030.
(2S,3S)-3-Hydroxy-2-methylbutanoyl-CoA <=> 2-Methylacetoacetyl-CoA. (2S,3S)-3-Hydroxy-2-methylbutanoyl-CoA + NAD+ <=> 2-Methylacetoacetyl-CoA + NADH + H+ (R04203, EC 1.1.1.35). Catalysed by 3-hydroxyacyl-CoA dehydrogenase / enoyl-CoA hydratase / 3-hydroxybutyryl-CoA epimerase: MPSYJ_18030.
2-Methylacetoacetyl-CoA => Propanoyl-CoA + Acetyl-CoA. Propanoyl-CoA + Acetyl-CoA <=> CoA + 2-Methylacetoacetyl-CoA (R00927, EC 2.3.1.16). Catalysed by acetyl-CoA acyltransferase: ltp1_1 (MPSYJ_09160), ltp1_2 (MPSYJ_21610), MPSYJ_22580, MPSYJ_26160, MPSYJ_40670, MPSYJ_46380.
Acetyl-CoA <=> Acetoacetyl-CoA. 2 Acetyl-CoA <=> CoA + Acetoacetyl-CoA (R00238, EC 2.3.1.16, 2.3.1.9). Catalysed by acetyl-CoA C-acetyltransferase: MPSYJ_06280, fadA6 (MPSYJ_16030), MPSYJ_16150, MPSYJ_16430, MPSYJ_18020, MPSYJ_19250, MPSYJ_19830, MPSYJ_21760, MPSYJ_25160, MPSYJ_26550, MPSYJ_35960, MPSYJ_46410, MPSYJ_49170; acetyl-CoA acyltransferase: ltp1_1, ltp1_2, MPSYJ_22580, MPSYJ_26160, MPSYJ_40670, MPSYJ_46380.
[Dihydrolipoyllysine-residue (2-methylpropanoyl)transferase] S-(2-methylpropanoyl)dihydrolipoyllysine => 2-Methylpropanoyl-CoA + Enzyme N6-(dihydrolipoyl)lysine. 2-Methylpropanoyl-CoA + Enzyme N6-(dihydrolipoyl)lysine <=> CoA + [Dihydrolipoyllysine-residue (2-methylpropanoyl)transferase] S-(2-methylpropanoyl)dihydrolipoyllysine (R02662, EC 2.3.1.168). Catalysed by 2-oxoisovalerate dehydrogenase E2 component (dihydrolipoyl transacylase): MPSYJ_27260.
2-Methylpropanoyl-CoA => 2-Methylprop-2-enoyl-CoA. 2-Methylpropanoyl-CoA + Acceptor <=> 2-Methylprop-2-enoyl-CoA + Reduced acceptor (R02661, EC 1.3.8.5, 1.3.8.7). Catalysed by acyl-CoA dehydrogenase: acd, MPSYJ_07640, MPSYJ_11570, MPSYJ_20040, MPSYJ_26140, MPSYJ_26170, MPSYJ_26220, MPSYJ_28840, MPSYJ_41290, MPSYJ_47350, MPSYJ_47490; short-chain 2-methylacyl-CoA dehydrogenase: MPSYJ_27210.
2-Methylprop-2-enoyl-CoA => (S)-3-Hydroxyisobutyryl-CoA. 2-Methylprop-2-enoyl-CoA + H2O <=> (S)-3-Hydroxyisobutyryl-CoA (R04224, EC 4.2.1.17). Catalysed by enoyl-CoA hydratase: MPSYJ_21720, MPSYJ_27270, echA12, echA17; 3-hydroxyacyl-CoA dehydrogenase / enoyl-CoA hydratase / 3-hydroxybutyryl-CoA epimerase: MPSYJ_18030.
(S)-3-Hydroxyisobutyrate <=> (S)-Methylmalonate semialdehyde. (S)-3-Hydroxyisobutyrate + NAD+ <=> (S)-Methylmalonate semialdehyde + NADH + H+ (R05066, EC 1.1.1.31). Catalysed by 3-hydroxyisobutyrate dehydrogenase: mmsB (MPSYJ_53330).
(S)-Methylmalonate semialdehyde => Methylmalonate. (S)-Methylmalonate semialdehyde + NAD+ + H2O <=> Methylmalonate + NADH + H+ (R03869, EC 1.2.1.3). Catalysed by aldehyde dehydrogenase (NAD+): MPSYJ_06460, MPSYJ_07710, MPSYJ_17040, MPSYJ_19090, MPSYJ_26520, MPSYJ_33960.
3-Methylcrotonyl-CoA <=> 3-Hydroxyisovaleryl-CoA. 3-Hydroxyisovaleryl-CoA <=> 3-Methylcrotonyl-CoA + H2O (R04137, EC 4.2.1.17). Catalysed by enoyl-CoA hydratase: MPSYJ_21720, MPSYJ_27270, echA12, echA17; 3-hydroxyacyl-CoA dehydrogenase / enoyl-CoA hydratase / 3-hydroxybutyryl-CoA epimerase: MPSYJ_18030.
Acetoacetate <=> Acetoacetyl-CoA. Succinyl-CoA + Acetoacetate <=> Succinate + Acetoacetyl-CoA (R00410, EC 2.8.3.5). Catalysed by 3-oxoacid CoA-transferase subunit A: MPSYJ_49150; 3-oxoacid CoA-transferase subunit B: MPSYJ_49140.
Acetoacetate => Acetoacetyl-CoA. ATP + Acetoacetate + CoA <=> AMP + Diphosphate + Acetoacetyl-CoA (R01357, EC 6.2.1.16). Catalysed by acetoacetyl-CoA synthetase: MPSYJ_15850.
L-Valine <=> 3-Methyl-2-oxobutanoic acid. L-Valine + 2-Oxoglutarate <=> 3-Methyl-2-oxobutanoic acid + L-Glutamate (R01214, EC 2.6.1.42). Catalysed by branched-chain amino acid aminotransferase: MPSYJ_23490, ilvE.
2-Methyl-3-oxopropanoate => Propanoyl-CoA. 2-Methyl-3-oxopropanoate + CoA + NAD+ <=> Propanoyl-CoA + CO2 + NADH + H+ (R00922, EC 1.2.1.27). Catalysed by malonate-semialdehyde dehydrogenase (acetylating) / methylmalonate-semialdehyde dehydrogenase: MPSYJ_28000, mmsA_1 (MPSYJ_46600), mmsA_2 (MPSYJ_53310).
L-Isoleucine <=> (S)-3-Methyl-2-oxopentanoic acid. L-Isoleucine + 2-Oxoglutarate <=> (S)-3-Methyl-2-oxopentanoic acid + L-Glutamate (R02199, EC 2.6.1.42). Catalysed by branched-chain amino acid aminotransferase: MPSYJ_23490, ilvE.
L-3-Aminoisobutanoate <=> (S)-Methylmalonate semialdehyde. L-3-Aminoisobutanoate + 2-Oxoglutarate <=> (S)-Methylmalonate semialdehyde + L-Glutamate (R04188, EC 2.6.1.22). Catalysed by 4-aminobutyrate aminotransferase / (S)-3-amino-2-methylpropionate transaminase / 5-aminovalerate transaminase: gabT_1 (MPSYJ_41120), gabT_2 (MPSYJ_47760).

Name of this pathway: Valine, leucine and isoleucine degradation - Mycolicibacterium psychrotolerans
KEGG pathway mpsc00280
Class: Metabolism > Amino acid metabolism

## Modules complete in this genome
Propanoyl-CoA metabolism, propanoyl-CoA => succinyl-CoA (M00741)
